Pyridoxal 5'-phosphate salvage in Petropleomorpha daqingensis

Class: Cofactor metabolism. Proteins placed by automatic annotation (unreviewed entries).

Sub-pathway: pyridoxal 5'-phosphate from pyridoxine 5'-phosphate
Step 1 of 1: pyridoxal 5'-phosphate synthase (EC 1.4.3.5). Genes: pdxH (GGQ55_002459, A0A853CG73)
  pyridoxine 5'-phosphate + O2 = pyridoxal 5'-phosphate + H2O2 [RHEA:15149]
  pyridoxamine 5'-phosphate + O2 + H2O = pyridoxal 5'-phosphate + H2O2 + NH4(+) [RHEA:15817]
